Glycine biosynthesis in Humisphaera borealis

Class: Amino-acid biosynthesis. Proteins placed by automatic annotation (unreviewed entries).

Sub-pathway: glycine from L-serine
Step 1 of 1: glycine hydroxymethyltransferase (EC 2.1.2.1). Genes: glyA (IPV69_15660, A0A7M2WSZ2)
  (6R)-5,10-methylene-5,6,7,8-tetrahydrofolate + glycine + H2O = (6S)-5,6,7,8-tetrahydrofolate + L-serine [RHEA:15481]
